# Carbohydrate metabolism > trehalose metabolism > trehalose-6-phosphate phosphatase

Organism: Zostera marina
Source: MapMan bin assignment (PLAZA 5.0)

Genes assigned to this bin (5):
- Zosma06g02950
- Zosma04g26550
- Zosma01g12610
- Zosma04g19870
- Zosma03g33720

Identifier: 3.3.2
Parent bin: Carbohydrate metabolism > trehalose metabolism
